Pathway: Ascorbate and aldarate metabolism - Leptothermofonsia sichuanensis
KEGG pathway lsk00053
Organism: Leptothermofonsia sichuanensis (Prokaryotes > Bacteria > Cyanobacteriota > Leptothermofonsia)
Derived from the reference map by orthology, which does not show that the pathway is active here.
Class: Metabolism > Carbohydrate metabolism

[UDP-GlcA/GalA biosynthesis, UDP-Glc => UDP-GlcA => UDP-GalA (module M00999, complete in this genome)]
1. UDP-glucose => UDP-glucuronate. UDP-glucose + H2O + 2 NAD+ <=> UDP-glucuronate + 2 NADH + 2 H+ (R00286, EC 1.1.1.22). Catalysed by UDPglucose 6-dehydrogenase: J5X98_20540, J5X98_20815.
2. UDP-glucuronate <=> UDP-D-galacturonate (R01385, EC 5.1.3.6). Catalysed by UDP-glucuronate 4-epimerase: J5X98_20505, J5X98_24640.

[Modules complete in this genome]
UDP-GlcA/GalA biosynthesis, UDP-Glc => UDP-GlcA => UDP-GalA (M00999)
